Organism: Glycine soja
Source: PlantRegMap
Method: promoter motif matches that lie in conserved elements or pass the FunTFBS conservation filter

Targets with a functional binding site (FunTFBS) (370):
glysoja_000096, glysoja_000518, glysoja_000553, glysoja_000575, glysoja_000850, glysoja_000854, glysoja_000903, glysoja_001199, glysoja_001426, glysoja_001599, glysoja_001613, glysoja_001740, glysoja_001762, glysoja_001865, glysoja_001892, glysoja_001893, glysoja_002015, glysoja_002051, glysoja_002291, glysoja_002397, glysoja_002476, glysoja_002477, glysoja_002605, glysoja_002659, glysoja_002668,
glysoja_002753, glysoja_003266, glysoja_003502, glysoja_003510, glysoja_003601, glysoja_003707, glysoja_003747, glysoja_004396, glysoja_004742, glysoja_004824, glysoja_004863, glysoja_004927, glysoja_004994, glysoja_005070, glysoja_005626, glysoja_005633, glysoja_005736, glysoja_005761, glysoja_006298, glysoja_006469, glysoja_006580, glysoja_006714, glysoja_006732, glysoja_006915, glysoja_007047,
glysoja_007054, glysoja_007101, glysoja_007102, glysoja_007324, glysoja_007805, glysoja_007838, glysoja_007857, glysoja_007956, glysoja_008005, glysoja_008092, glysoja_008102, glysoja_008244, glysoja_008561, glysoja_008836, glysoja_008931, glysoja_008939, glysoja_008959, glysoja_008992, glysoja_009214, glysoja_009221, glysoja_009333, glysoja_009334, glysoja_009346, glysoja_009402, glysoja_009461,
glysoja_009463, glysoja_009659, glysoja_009823, glysoja_009938, glysoja_010060, glysoja_010106, glysoja_010185, glysoja_010654, glysoja_010821, glysoja_010844, glysoja_010968, glysoja_010979, glysoja_011004, glysoja_011044, glysoja_011389, glysoja_011531, glysoja_011572, glysoja_011781, glysoja_011886, glysoja_011921, glysoja_011938, glysoja_012028, glysoja_012221, glysoja_012230, glysoja_012639,
glysoja_012707, glysoja_012709, glysoja_013022, glysoja_013121, glysoja_013188, glysoja_013375, glysoja_013457, glysoja_013535, glysoja_013734, glysoja_013816, glysoja_013914, glysoja_014058, glysoja_014139, glysoja_014275, glysoja_014302, glysoja_014370, glysoja_014374, glysoja_014412, glysoja_014639, glysoja_014677, glysoja_014700, glysoja_014927, glysoja_014944, glysoja_014948, glysoja_015177,
glysoja_015311, glysoja_015447, glysoja_015544, glysoja_015698, glysoja_015730, glysoja_015985, glysoja_016010, glysoja_016055, glysoja_016084, glysoja_016242, glysoja_016447, glysoja_016461, glysoja_016540, glysoja_016603, glysoja_016934, glysoja_017160, glysoja_017413, glysoja_017446, glysoja_017517, glysoja_017775, glysoja_017823, glysoja_017824, glysoja_017873, glysoja_017882, glysoja_017938,
glysoja_017959, glysoja_017974, glysoja_018003, glysoja_018186, glysoja_018236, glysoja_018257, glysoja_018382, glysoja_018387, glysoja_018491, glysoja_018548, glysoja_018626, glysoja_019028, glysoja_019194, glysoja_019237, glysoja_019304, glysoja_019390, glysoja_019461, glysoja_019469, glysoja_019673, glysoja_019720, glysoja_020059, glysoja_020447, glysoja_020481, glysoja_020698, glysoja_020730,
glysoja_020919, glysoja_021045, glysoja_021117, glysoja_021177, glysoja_021207, glysoja_021306, glysoja_021321, glysoja_021422, glysoja_021476, glysoja_021617, glysoja_021725, glysoja_022008, glysoja_022029, glysoja_022237, glysoja_022250, glysoja_022294, glysoja_022306, glysoja_022385, glysoja_022585, glysoja_022635, glysoja_022650, glysoja_022651, glysoja_022731, glysoja_022785, glysoja_022926,
glysoja_023147, glysoja_023150, glysoja_023214, glysoja_023271, glysoja_023406, glysoja_023728, glysoja_023813, glysoja_024102, glysoja_024450, glysoja_024516, glysoja_024557, glysoja_024561, glysoja_024603, glysoja_024671, glysoja_024761, glysoja_025082, glysoja_025241, glysoja_025403, glysoja_025473, glysoja_025531, glysoja_025536, glysoja_025556, glysoja_025967, glysoja_025968, glysoja_026360,
glysoja_026933, glysoja_027096, glysoja_027116, glysoja_027170, glysoja_027332, glysoja_027410, glysoja_027482, glysoja_027665, glysoja_027666, glysoja_027834, glysoja_027880, glysoja_028034, glysoja_028121, glysoja_028268, glysoja_028283, glysoja_028362, glysoja_028475, glysoja_028548, glysoja_028550, glysoja_028909, glysoja_028952, glysoja_029019, glysoja_029113, glysoja_029138, glysoja_029219,
glysoja_029243, glysoja_029281, glysoja_029426, glysoja_029897, glysoja_029898, glysoja_030170, glysoja_030512, glysoja_030531, glysoja_030573, glysoja_030647, glysoja_030824, glysoja_030889, glysoja_030908, glysoja_031258, glysoja_031461, glysoja_031517, glysoja_031646, glysoja_031687, glysoja_031794, glysoja_031820, glysoja_031847, glysoja_031993, glysoja_032079, glysoja_032307, glysoja_032362,
glysoja_032465, glysoja_032488, glysoja_032941, glysoja_033287, glysoja_033300, glysoja_033352, glysoja_033358, glysoja_033360, glysoja_033470, glysoja_033472, glysoja_033827, glysoja_033839, glysoja_034192, glysoja_034271, glysoja_034585, glysoja_034765, glysoja_034878, glysoja_034893, glysoja_034933, glysoja_035171, glysoja_035187, glysoja_035272, glysoja_035523, glysoja_035708, glysoja_035777,
glysoja_035884, glysoja_036532, glysoja_036553, glysoja_036745, glysoja_036851, glysoja_036989, glysoja_037029, glysoja_037071, glysoja_037618, glysoja_037637, glysoja_037686, glysoja_037764, glysoja_037797, glysoja_038061, glysoja_038071, glysoja_038095, glysoja_038142, glysoja_038614, glysoja_038724, glysoja_039168, glysoja_039227, glysoja_039248, glysoja_039296, glysoja_039456, glysoja_039832,
glysoja_039868, glysoja_039943, glysoja_039980, glysoja_040305, glysoja_040366, glysoja_040541, glysoja_040632, glysoja_040756, glysoja_040759, glysoja_040871, glysoja_040949, glysoja_041243, glysoja_041560, glysoja_041604, glysoja_041695, glysoja_042128, glysoja_042169, glysoja_042197, glysoja_042845, glysoja_043687, glysoja_043850, glysoja_044740, glysoja_045214, glysoja_045231, glysoja_045502,
glysoja_045555, glysoja_045716, glysoja_045756, glysoja_046033, glysoja_046152, glysoja_046436, glysoja_046475, glysoja_046762, glysoja_046980, glysoja_046992, glysoja_047677, glysoja_047751, glysoja_048129, glysoja_048200, glysoja_048218, glysoja_048391, glysoja_049069, glysoja_049297, glysoja_049651, glysoja_050190

Targets with a motif in a conserved element (771):
glysoja_000017, glysoja_000201, glysoja_000208, glysoja_000216, glysoja_000229, glysoja_000296, glysoja_000398, glysoja_000471, glysoja_000545, glysoja_000552, glysoja_000596, glysoja_000632, glysoja_000687, glysoja_000776, glysoja_000780, glysoja_000941, glysoja_000971, glysoja_001120, glysoja_001161, glysoja_001220, glysoja_001247, glysoja_001401, glysoja_001408, glysoja_001431, glysoja_001461,
glysoja_001469, glysoja_001476, glysoja_001524, glysoja_001580, glysoja_001604, glysoja_001664, glysoja_001749, glysoja_001763, glysoja_001859, glysoja_001886, glysoja_002062, glysoja_002072, glysoja_002085, glysoja_002087, glysoja_002287, glysoja_002323, glysoja_002360, glysoja_002363, glysoja_002456, glysoja_002539, glysoja_002543, glysoja_002597, glysoja_002644, glysoja_002761, glysoja_002803,
glysoja_002865, glysoja_002934, glysoja_002995, glysoja_003017, glysoja_003032, glysoja_003178, glysoja_003257, glysoja_003299, glysoja_003302, glysoja_003326, glysoja_003368, glysoja_003435, glysoja_003444, glysoja_003487, glysoja_003505, glysoja_003713, glysoja_003783, glysoja_003798, glysoja_003838, glysoja_003918, glysoja_003973, glysoja_004002, glysoja_004023, glysoja_004128, glysoja_004162,
glysoja_004165, glysoja_004178, glysoja_004258, glysoja_004284, glysoja_004287, glysoja_004293, glysoja_004387, glysoja_004526, glysoja_004595, glysoja_004684, glysoja_004762, glysoja_004803, glysoja_004825, glysoja_004839, glysoja_004926, glysoja_004984, glysoja_005015, glysoja_005216, glysoja_005237, glysoja_005283, glysoja_005311, glysoja_005394, glysoja_005474, glysoja_005532, glysoja_005604,
glysoja_005750, glysoja_005766, glysoja_005785, glysoja_005886, glysoja_005900, glysoja_005901, glysoja_005926, glysoja_005929, glysoja_005964, glysoja_005992, glysoja_006109, glysoja_006116, glysoja_006180, glysoja_006238, glysoja_006264, glysoja_006289, glysoja_006302, glysoja_006342, glysoja_006371, glysoja_006384, glysoja_006403, glysoja_006404, glysoja_006439, glysoja_006519, glysoja_006806,
glysoja_006823, glysoja_006983, glysoja_007375, glysoja_007390, glysoja_007391, glysoja_007401, glysoja_007411, glysoja_007541, glysoja_007655, glysoja_007707, glysoja_007747, glysoja_007767, glysoja_007862, glysoja_007949, glysoja_007985, glysoja_008199, glysoja_008214, glysoja_008373, glysoja_008440, glysoja_008467, glysoja_008646, glysoja_008683, glysoja_008761, glysoja_008762, glysoja_008806,
glysoja_008868, glysoja_008942, glysoja_008994, glysoja_009114, glysoja_009158, glysoja_009178, glysoja_009185, glysoja_009260, glysoja_009275, glysoja_009406, glysoja_009415, glysoja_009429, glysoja_009446, glysoja_009517, glysoja_009528, glysoja_009548, glysoja_009697, glysoja_009724, glysoja_009736, glysoja_009871, glysoja_009905, glysoja_010015, glysoja_010028, glysoja_010040, glysoja_010100,
glysoja_010157, glysoja_010265, glysoja_010285, glysoja_010287, glysoja_010298, glysoja_010316, glysoja_010335, glysoja_010347, glysoja_010478, glysoja_010522, glysoja_010578, glysoja_010602, glysoja_010647, glysoja_010658, glysoja_010828, glysoja_010894, glysoja_010908, glysoja_010978, glysoja_010995, glysoja_011003, glysoja_011058, glysoja_011177, glysoja_011184, glysoja_011304, glysoja_011328,
glysoja_011343, glysoja_011514, glysoja_011656, glysoja_011859, glysoja_011885, glysoja_011970, glysoja_011994, glysoja_012148, glysoja_012179, glysoja_012287, glysoja_012661, glysoja_012670, glysoja_012720, glysoja_012724, glysoja_012736, glysoja_012787, glysoja_012809, glysoja_012843, glysoja_012890, glysoja_012913, glysoja_012984, glysoja_012985, glysoja_012999, glysoja_013056, glysoja_013077,
glysoja_013107, glysoja_013165, glysoja_013199, glysoja_013254, glysoja_013293, glysoja_013302, glysoja_013366, glysoja_013408, glysoja_013421, glysoja_013446, glysoja_013453, glysoja_013463, glysoja_013500, glysoja_013519, glysoja_013636, glysoja_013656, glysoja_013677, glysoja_013702, glysoja_013739, glysoja_013758, glysoja_013784, glysoja_013796, glysoja_013801, glysoja_013880, glysoja_013922,
glysoja_013957, glysoja_013975, glysoja_014007, glysoja_014011, glysoja_014020, glysoja_014023, glysoja_014036, glysoja_014166, glysoja_014171, glysoja_014177, glysoja_014190, glysoja_014199, glysoja_014264, glysoja_014296, glysoja_014313, glysoja_014325, glysoja_014355, glysoja_014443, glysoja_014548, glysoja_014635, glysoja_014644, glysoja_014738, glysoja_014943, glysoja_015050, glysoja_015086,
glysoja_015140, glysoja_015564, glysoja_015600, glysoja_015603, glysoja_015647, glysoja_015648, glysoja_015681, glysoja_015696, glysoja_015783, glysoja_015788, glysoja_015833, glysoja_015842, glysoja_015915, glysoja_015984, glysoja_015989, glysoja_016108, glysoja_016114, glysoja_016145, glysoja_016153, glysoja_016154, glysoja_016194, glysoja_016241, glysoja_016253, glysoja_016271, glysoja_016274,
glysoja_016312, glysoja_016405, glysoja_016657, glysoja_016764, glysoja_016771, glysoja_016772, glysoja_016808, glysoja_016822, glysoja_016850, glysoja_016884, glysoja_016926, glysoja_016954, glysoja_017045, glysoja_017159, glysoja_017176, glysoja_017177, glysoja_017198, glysoja_017265, glysoja_017366, glysoja_017376, glysoja_017416, glysoja_017494, glysoja_017525, glysoja_017527, glysoja_017555,
glysoja_017640, glysoja_017683, glysoja_017788, glysoja_017908, glysoja_017925, glysoja_018088, glysoja_018118, glysoja_018194, glysoja_018215, glysoja_018298, glysoja_018329, glysoja_018332, glysoja_018343, glysoja_018355, glysoja_018415, glysoja_018638, glysoja_018663, glysoja_019036, glysoja_019055, glysoja_019096, glysoja_019103, glysoja_019159, glysoja_019166, glysoja_019272, glysoja_019305,
glysoja_019355, glysoja_019385, glysoja_019453, glysoja_019484, glysoja_019510, glysoja_019553, glysoja_019633, glysoja_019647, glysoja_019648, glysoja_019690, glysoja_019747, glysoja_019791, glysoja_019931, glysoja_019940, glysoja_020048, glysoja_020135, glysoja_020153, glysoja_020158, glysoja_020183, glysoja_020201, glysoja_020303, glysoja_020336, glysoja_020431, glysoja_020501, glysoja_020527,
glysoja_020546, glysoja_020570, glysoja_020972, glysoja_021009, glysoja_021052, glysoja_021074, glysoja_021127, glysoja_021292, glysoja_021378, glysoja_021569, glysoja_021620, glysoja_021664, glysoja_021680, glysoja_021865, glysoja_021922, glysoja_022007, glysoja_022115, glysoja_022147, glysoja_022171, glysoja_022204, glysoja_022223, glysoja_022412, glysoja_022492, glysoja_022687, glysoja_022761,
glysoja_022809, glysoja_022810, glysoja_022919, glysoja_022948, glysoja_023103, glysoja_023105, glysoja_023162, glysoja_023201, glysoja_023256, glysoja_023422, glysoja_023426, glysoja_023439, glysoja_023450, glysoja_023546, glysoja_023606, glysoja_023696, glysoja_023754, glysoja_023844, glysoja_023891, glysoja_023950, glysoja_024086, glysoja_024088, glysoja_024207, glysoja_024222, glysoja_024247,
glysoja_024383, glysoja_024496, glysoja_024522, glysoja_024560, glysoja_024666, glysoja_024673, glysoja_024785, glysoja_024946, glysoja_024984, glysoja_024995, glysoja_025028, glysoja_025044, glysoja_025144, glysoja_025149, glysoja_025275, glysoja_025346, glysoja_025370, glysoja_025398, glysoja_025607, glysoja_025616, glysoja_025648, glysoja_025682, glysoja_025797, glysoja_025860, glysoja_025972,
glysoja_025992, glysoja_026095, glysoja_026136, glysoja_026258, glysoja_026259, glysoja_026333, glysoja_026340, glysoja_026445, glysoja_026559, glysoja_026876, glysoja_026959, glysoja_027043, glysoja_027054, glysoja_027254, glysoja_027302, glysoja_027372, glysoja_027483, glysoja_027575, glysoja_027607, glysoja_027622, glysoja_027719, glysoja_027770, glysoja_027818, glysoja_027820, glysoja_027919,
glysoja_027974, glysoja_028086, glysoja_028096, glysoja_028104, glysoja_028110, glysoja_028114, glysoja_028205, glysoja_028208, glysoja_028269, glysoja_028333, glysoja_028335, glysoja_028347, glysoja_028354, glysoja_028431, glysoja_028434, glysoja_028797, glysoja_028822, glysoja_028993, glysoja_028998, glysoja_029054, glysoja_029100, glysoja_029171, glysoja_029235, glysoja_029289, glysoja_029337,
glysoja_029350, glysoja_029367, glysoja_029400, glysoja_029402, glysoja_029407, glysoja_029544, glysoja_029596, glysoja_029653, glysoja_029809, glysoja_029856, glysoja_029874, glysoja_029903, glysoja_029947, glysoja_029974, glysoja_030011, glysoja_030078, glysoja_030157, glysoja_030167, glysoja_030230, glysoja_030271, glysoja_030285, glysoja_030389, glysoja_030453, glysoja_030479, glysoja_030536,
glysoja_030706, glysoja_030749, glysoja_030750, glysoja_030800, glysoja_030844, glysoja_030869, glysoja_030882, glysoja_030895, glysoja_031022, glysoja_031033, glysoja_031055, glysoja_031156, glysoja_031228, glysoja_031290, glysoja_031310, glysoja_031375, glysoja_031392, glysoja_031400, glysoja_031526, glysoja_031574, glysoja_031739, glysoja_031760, glysoja_031815, glysoja_031855, glysoja_031876,
glysoja_031957, glysoja_032015, glysoja_032055, glysoja_032076, glysoja_032093, glysoja_032195, glysoja_032228, glysoja_032229, glysoja_032606, glysoja_032693, glysoja_032707, glysoja_032708, glysoja_032735, glysoja_032751, glysoja_032799, glysoja_032812, glysoja_032837, glysoja_032868, glysoja_032949, glysoja_032987, glysoja_033016, glysoja_033081, glysoja_033122, glysoja_033188, glysoja_033314,
glysoja_033486, glysoja_033494, glysoja_033565, glysoja_033656, glysoja_033801, glysoja_033804, glysoja_033957, glysoja_033976, glysoja_034053, glysoja_034070, glysoja_034145, glysoja_034146, glysoja_034173, glysoja_034201, glysoja_034273, glysoja_034379, glysoja_034386, glysoja_034508, glysoja_034577, glysoja_034600, glysoja_034633, glysoja_034638, glysoja_034813, glysoja_034823, glysoja_034846,
glysoja_034857, glysoja_034914, glysoja_035226, glysoja_035278, glysoja_035300, glysoja_035420, glysoja_035650, glysoja_035707, glysoja_035729, glysoja_035735, glysoja_035765, glysoja_035767, glysoja_035785, glysoja_035786, glysoja_035845, glysoja_035846, glysoja_035890, glysoja_036143, glysoja_036164, glysoja_036274, glysoja_036319, glysoja_036372, glysoja_036531, glysoja_036714, glysoja_036884,
glysoja_036933, glysoja_037032, glysoja_037153, glysoja_037477, glysoja_037478, glysoja_037517, glysoja_037558, glysoja_037679, glysoja_037696, glysoja_037795, glysoja_037950, glysoja_038068, glysoja_038191, glysoja_038251, glysoja_038358, glysoja_038615, glysoja_038661, glysoja_038713, glysoja_038719, glysoja_038787, glysoja_038788, glysoja_038912, glysoja_038961, glysoja_039166, glysoja_039171,
glysoja_039270, glysoja_039358, glysoja_039367, glysoja_039407, glysoja_039500, glysoja_039681, glysoja_039682, glysoja_039916, glysoja_039931, glysoja_040021, glysoja_040064, glysoja_040141, glysoja_040261, glysoja_040309, glysoja_040350, glysoja_040374, glysoja_040493, glysoja_040580, glysoja_040652, glysoja_040658, glysoja_040933, glysoja_040953, glysoja_040990, glysoja_041169, glysoja_041357,
glysoja_041412, glysoja_041436, glysoja_041471, glysoja_041743, glysoja_041744, glysoja_041846, glysoja_041970, glysoja_042018, glysoja_042044, glysoja_042114, glysoja_042160, glysoja_042162, glysoja_042243, glysoja_042361, glysoja_042552, glysoja_042583, glysoja_042685, glysoja_042791, glysoja_042822, glysoja_042823, glysoja_042901, glysoja_043081, glysoja_043098, glysoja_043101, glysoja_043117,
glysoja_043326, glysoja_043390, glysoja_043437, glysoja_043451, glysoja_043492, glysoja_043511, glysoja_043690, glysoja_043813, glysoja_043971, glysoja_043989, glysoja_044061, glysoja_044277, glysoja_044363, glysoja_044407, glysoja_044421, glysoja_044445, glysoja_044480, glysoja_044487, glysoja_044541, glysoja_044692, glysoja_044730, glysoja_044888, glysoja_045212, glysoja_045342, glysoja_045386,
glysoja_045402, glysoja_045405, glysoja_045549, glysoja_045623, glysoja_045686, glysoja_045728, glysoja_045857, glysoja_045888, glysoja_045950, glysoja_046052, glysoja_046093, glysoja_046116, glysoja_046599, glysoja_046707, glysoja_046772, glysoja_046831, glysoja_047119, glysoja_047135, glysoja_047148, glysoja_047181, glysoja_047582, glysoja_047650, glysoja_048042, glysoja_048151, glysoja_048156,
glysoja_048157, glysoja_048251, glysoja_048383, glysoja_048426, glysoja_048445, glysoja_048497, glysoja_048580, glysoja_048672, glysoja_048848, glysoja_048909, glysoja_048911, glysoja_048924, glysoja_049121, glysoja_049192, glysoja_049238, glysoja_049316, glysoja_049701, glysoja_049744, glysoja_049751, glysoja_049805, glysoja_049972

Regulon: glysoja_025431 targets
